CEP290
Organism: Homo sapiens
Evidence: text mining, prediction, high-throughput screens or automatic expansion of pathway diagrams; not curated as such by hand
Identifier: O15078
Protein name: Centrosomal protein of 290 kDa

Text-mined or predicted regulation:
Transcription factors without a cited paper, each regulates transcription of CEP290: CTCF, E2F1, E2F4, EGR1, GATA3, HNF4A, MITF, TFAP2C, ZNF263 [PAZAR, DoRothEA confidence D]; DUX4 [HOCOMOCO, JASPAR, ReMap, DoRothEA confidence C]; ETS1 [ENCODE-proximal, PAZAR, DoRothEA confidence D]; FOXP1 [JASPAR, PAZAR, DoRothEA confidence C]; SIX5 [ENCODE-proximal]; THAP11, ZBTB11, ZNF197 [ReMap, DoRothEA confidence D]